EMBL GEMs Tenacibaculum holothuriorum S2 2: Inorganic Ion Transport and Metabolism
Organism: Tenacibaculum holothuriorum S2 2
20 reactions and 13 genes.
The model file names no subsystems; reactions are grouped by the subsystem or pathway that their identifiers have in BiGG, VMH, KEGG or MetaCyc, so a group may be only a fragment of its pathway.

1. Calcium / sodium antiporter (1:1) (CAt6pp)
   Calcium [cytosol] + Sodium [periplasm] ⇌ Sodium [cytosol] + Calcium [periplasm]
   Genes: WP_086030284.1

2. Cadmium (+2) transport in via permease (no H+) (CD2tpp)
   Cadmium [periplasm] → Cadmium [cytosol]
   Genes: WP_086029879.1

3. Chloride transport out via proton antiport (2:1) (periplasm) (CLt3_2pp)
   H+ [cytosol] + 2 Chloride [periplasm] → 2 Chloride [cytosol] + H+ [periplasm]
   Genes: WP_086029697.1

4. Cobalt transport in via permease (no H+) (COBALT2tpp)
   Co2+ [periplasm] → Co2+ [cytosol]
   Genes: WP_086029879.1

5. Copper transport in via permease (no H+) (CU2tpp)
   Cu2+ [periplasm] → Cu2+ [cytosol]
   Genes: WP_086029879.1

6. Iron (II) transport via ABC system (periplasm) (FE2abcpp)
   ATP [cytosol] + H2O [cytosol] + Fe2+ [periplasm] → ADP [cytosol] + Fe2+ [cytosol] + H+ [cytosol] + Phosphate [cytosol]
   Genes: WP_086031647.1

7. Iron (+2) transport in via permease (no H+) (FE2tpp)
   Fe2+ [periplasm] → Fe2+ [cytosol]
   Genes: WP_086029879.1

8. Iron (III) transport via ABC system (periplasm to cytoplasm) (FE3abcpp), EC 3.6.3.30
   ATP [cytosol] + H2O [cytosol] + Fe3+ [periplasm] → ADP [cytosol] + Fe3+ [cytosol] + H+ [cytosol] + Phosphate [cytosol]
   Genes: WP_086028924.1 and WP_086028925.1 and WP_086028926.1

9. Potassium transport in via proton symport (periplasm) (Kt2pp)
   H+ [periplasm] + Potassium [periplasm] → H+ [cytosol] + Potassium [cytosol]
   Genes: WP_086030225.1 or WP_086030487.1 or (WP_086030225.1 and WP_086030226.1)

10. Magnesium (Mg+2) ABC transporter (ubtake, periplasm) (MG2uabcpp), EC 3.6.3.2
   ATP [cytosol] + H2O [cytosol] + Magnesium [periplasm] → ADP [cytosol] + H+ [cytosol] + Magnesium [cytosol] + Phosphate [cytosol]
   Genes: WP_086029722.1

11. Manganese transport in via permease (no H+) (MN2tpp)
   Mn2+ [periplasm] → Mn2+ [cytosol]
   Genes: WP_086029879.1

12. Sodium transport out via proton antiport (cytoplasm to periplasm) (NAt3pp)
   Sodium [cytosol] + H+ [periplasm] → H+ [cytosol] + Sodium [periplasm]
   Genes: WP_086029148.1 or WP_086029325.1

13. Ammonia reversible transport (periplasm) (NH4tpp)
   Ammonium [periplasm] ⇌ Ammonium [cytosol]
   Genes: none (spontaneous)

14. Nickle (Ni+2) transport out via proton antiport (periplasm) (NI2t3pp)
   Nickel [cytosol] + H+ [periplasm] → H+ [cytosol] + Nickel [periplasm]

15. Nitrate transport in via nitrite antiport (periplasm) (NO3t7pp)
   Nitrite [cytosol] + Nitrate [periplasm] → Nitrate [cytosol] + Nitrite [periplasm]

16. Salmochelin S4 Fe III transport via ABC system periplasm (SALCHS4FEabcpp)
   ATP [cytosol] + H2O [cytosol] + Salmochelin-S4-Fe-III [periplasm] → ADP [cytosol] + H+ [cytosol] + Phosphate [cytosol] + Salmochelin-S4-Fe-III [cytosol]

17. Salmochelin S4 Fe III reduction Fe III unloading (SALCHS4FER3)
   Reduced riboflavin + 2 Salmochelin-S4-Fe-III → 2 Fe2+ + 2 H+ + Riboflavin + 2 Salmochelin-S4  (cytosol)

18. Salmochelin S4 transport secretion periplasm (SALCHS4tex)
   H+ [periplasm] + Salmochelin-S4 [periplasm] → H+ [cytosol] + Salmochelin-S4 [extracellular space]

19. Sulfate transport in via proton symport (periplasm to cytoplasm) (SO4t2pp)
   H+ [periplasm] + Sulfate [periplasm] → H+ [cytosol] + Sulfate [cytosol]

20. Zinc transport in via permease (no H+) (ZN2tpp)
   Zinc [periplasm] → Zinc [cytosol]
   Genes: WP_086029879.1

Genes: WP_086030284.1, WP_086029879.1, WP_086029697.1, WP_086031647.1, WP_086028924.1, WP_086028925.1, WP_086028926.1, WP_086030225.1, WP_086030487.1, WP_086030226.1, WP_086029722.1, WP_086029148.1, WP_086029325.1